A6IFF8
Organism: Rattus norvegicus (translated from human by orthology)
Evidence: text mining, prediction, high-throughput screens or automatic expansion of pathway diagrams; not curated as such by hand
Identifier: A6IFF8

Text-mined or predicted regulation:
- Mafb (Transcription factor MafB) induces transcription of A6IFF8 [ExTRI; PMID 16044163]
- Tp53 (Cellular tumor antigen p53) induces transcription of A6IFF8 [ExTRI; PMID 21317932]
- Transcription factors without a cited paper, each regulates transcription of A6IFF8: A0A8I5ZMQ8, Egr1, Esr1, Foxa1, Gata3, Hnf4a, Mitf, Prdm14, Runx1, Tfap2c [PAZAR, DoRothEA confidence D]; A0A8I5ZMT2, A6JDG0, Eomes, Smad4, Sp4, Tead4, Twist1, Zkscan1 [ReMap, DoRothEA confidence D]; Gata2 [ARACNe-GTEx, PAZAR, DoRothEA confidence D]